Colorectal cancer - Pongo pygmaeus (Bornean orangutan)
KEGG pathway ppyg05210
Organism: Pongo pygmaeus (Bornean orangutan) (Eukaryotes > Animals > Mammals > Primates)
Projected from a reference pathway through KEGG orthologs, so not all of it need apply to this organism.
Class: Human Diseases > Cancer: specific types

Colorectal cancer (CRC) is the second largest cause of cancer-related deaths in Western countries. CRC arises from the colorectal epithelium as a result of the accumulation of genetic alterations in defined oncogenes and tumour suppressor genes (TSG). Two major mechanisms of genomic instability have been identified in sporadic CRC progression. The first, known as chromosomal instability (CIN), results from a series of genetic changes that involve the activation of oncogenes such as K-ras and inactivation of TSG such as p53, DCC/Smad4, and APC. The second, known as microsatellite instability (MSI), results from inactivation of the DNA mismatch repair genes MLH1 and/or MSH2 by hypermethylation of their promoter, and secondary mutation of genes with coding microsatellites, such as transforming growth factor receptor II (TGF-RII) and BAX. Hereditary syndromes have germline mutations in specific genes (mutation in the tumour suppressor gene APC on chromosome 5q in FAP, mutated DNA mismatch repair genes in HNPCC).

Interactions and regulation (reference wiring, genes placed by orthology):
* GSK3B has lost its interaction with CTNNB1.
* CTNNB1 activates TCF7 group (TCF7, TCF7L1, TCF7L2, LEF1).
* TCF7 group induces expression of BIRC5, MYC and CCND1.
* KRAS activates PIK3CD group (PIK3CD, PIK3CB, PIK3CA, PIK3R2, PIK3R1, PIK3R3), BRAF/RAF1/ARAF and RGL4/RALGDS.
* PIK3CD group activates AKT1/AKT2/AKT3.
* AKT1/AKT2/AKT3 phosphorylates GSK3B, BAD and CASP9.
* BRAF/RAF1/ARAF phosphorylates MAP2K1/MAP2K2.
* MAP2K1/MAP2K2 phosphorylates MAPK3/MAPK1.
* MAPK3/MAPK1 phosphorylates JUN, FOS and MYC.
* MYC induces expression of CCND1.
* FOS induces expression of CCND1.
* JUN induces expression of CCND1.
* RGL4/RALGDS activates RALA/RALB.
* RALA/RALB activates RAC1 group (RAC1, RAC2, RAC3, RHOA, 129024652 [RAC1]).
* RAC1 group activates MAPK10/MAPK9/MAPK8.
* The complex of TGFBR1 + TGFBR2 has lost its interaction with SMAD2/SMAD3.
* SMAD2/SMAD3 binds SMAD4.
* CASP3 activates DCC.
* DCC has lost its interaction with the complex of CASP9 + APPL1.
* The complex of CASP9 + APPL1 has lost its interaction with CASP3.
* BAX inhibits BCL2.
* EGF activates EGFR.
* EGFR activates GRB2.
* EGFR indirectly activates PIK3CD group.
* GRB2 activates SOS2/SOS1.
* SOS2/SOS1 activates HRAS/KRAS/NRAS.
* HRAS/KRAS/NRAS activates BRAF/RAF1/ARAF.
* BRAF/RAF1/ARAF activates MAP2K1/MAP2K2 by phosphorylation.
* MAP2K1/MAP2K2 activates MAPK3/MAPK1 by phosphorylation.
* PIK3CD group activates Phosphatidylinositol-3,4,5-trisphosphate.
* Phosphatidylinositol-3,4,5-trisphosphate activates AKT1/AKT2/AKT3.
* AKT1/AKT2/AKT3 activates MTOR.
* MTOR activates RPS6KB2 group (RPS6KB2, RPS6KB1, 129016554 [RPS6KB], 129016567 [RPS6KB], 129016569 [RPS6KB], 129016996 [RPS6KB], 129017014 [RPS6KB]).
* PMAIP1 inhibits BCL2.
* BCL2L11 inhibits BCL2.
* BAD inhibits BCL2.
* BBC3 inhibits BCL2.
* TP53 has lost its interaction with CDKN1A, GADD45A/GADD45B/GADD45G, BAX, BAK1/129011548 [BAK], DDB2 and POLK.
* TGFA activates EGFR.
* EREG activates EGFR.
* AREG activates EGFR.

Genes:
* PIK3CD (129008277): (RefSeq) phosphatidylinositol 4,5-bisphosphate 3-kinase catalytic subunit delta isoform isoform X1 [K00922; EC 2.7.1.153]
* PIK3CB (129033450): (RefSeq) phosphatidylinositol 4,5-bisphosphate 3-kinase catalytic subunit beta isoform isoform X1 [K00922; EC 2.7.1.153]
* PIK3CA (129034089): (RefSeq) phosphatidylinositol 4,5-bisphosphate 3-kinase catalytic subunit alpha isoform [K00922; EC 2.7.1.153]
* APC2 (129020685): (RefSeq) adenomatous polyposis coli protein 2 isoform X3 [K02085]
* APC (129036974): (RefSeq) adenomatous polyposis coli protein isoform X1 [K02085]
* CTNNB1 (129033619): catenin beta 1 [K02105]
* AXIN1 (129015517): (RefSeq) axin-1 isoform X1 [K02157]
* BAD (129008804): Bcl-2-antagonist of cell death [K02158]
* BAX (129020237): (RefSeq) apoptosis regulator BAX isoform X2 [K02159]
* BCL2 (129018687): (RefSeq) apoptosis regulator Bcl-2 [K02161]
* CASP3 (129034663): (RefSeq) caspase-3 [K02187; EC 3.4.22.56]
* TCF7 (129036888): transcription factor 7 [K02620]
* PIK3R2 (129020276): phosphoinositide-3-kinase regulatory subunit alpha/beta/delta [K02649]
* PIK3R1 (129036613): phosphoinositide-3-kinase regulatory subunit alpha/beta/delta [K02649]
* PIK3R3 (129037454): phosphoinositide-3-kinase regulatory subunit alpha/beta/delta [K02649]
* HRAS (129007179): GTPase HRas [K02833]
* GSK3B (129033779): (RefSeq) glycogen synthase kinase-3 beta isoform X1 [K03083; EC 2.7.11.26]
* SOS2 (129012193): son of sevenless [K03099]
* SOS1 (129030297): son of sevenless [K03099]
* POLK (129036877): DNA polymerase kappa isoform X1 [K03511; EC 2.7.7.7]
* EGF (129035589): (RefSeq) pro-epidermal growth factor isoform X1 [K04357]
* EGFR (129040324): (RefSeq) epidermal growth factor receptor isoform X1 [K04361; EC 2.7.10.1]
* GRB2 (129016725): growth factor receptor-bound protein 2 [K04364]
* BRAF (129041333): (RefSeq) serine/threonine-protein kinase B-raf isoform X4 [K04365; EC 2.7.11.1]
* RAF1 (129032695): (RefSeq) RAF proto-oncogene serine/threonine-protein kinase isoform X1 [K04366; EC 2.7.11.1]
* MAP2K1 (129014430): (RefSeq) dual specificity mitogen-activated protein kinase kinase 1 [K04368; EC 2.7.12.2]
* MAP2K2 (129020439): (RefSeq) dual specificity mitogen-activated protein kinase kinase 2 [K04369; EC 2.7.12.2]
* MAPK3 (129015849): (RefSeq) mitogen-activated protein kinase 3 [K04371; EC 2.7.11.24]
* MAPK1 (129022833): (RefSeq) mitogen-activated protein kinase 1 [K04371; EC 2.7.11.24]
* MYC (129042796): Myc proto-oncogene protein [K04377]
* FOS (129012966): proto-oncogene protein c-fos [K04379]
* AXIN2 (129016667): axin 2 [K04385]
* TGFBR2 (129033317): (RefSeq) TGF-beta receptor type-2 isoform X1 [K04388; EC 2.7.11.30]
* 129024652: Ras-related C3 botulinum toxin substrate 1 [K04392]
* RAC1 (129041044): Ras-related C3 botulinum toxin substrate 1 [K04392]
* CASP9 (129007040): (RefSeq) caspase-9 isoform X1 [K04399; EC 3.4.22.62]
* GADD45A (129015009): growth arrest and DNA-damage-inducible protein [K04402]
* GADD45B (129020730): growth arrest and DNA-damage-inducible protein [K04402]
* GADD45G (129044522): growth arrest and DNA-damage-inducible protein [K04402]
* MAPK10 (129035125): (RefSeq) mitogen-activated protein kinase 10 isoform X1 [K04440; EC 2.7.11.24]
* MAPK9 (129036749): (RefSeq) mitogen-activated protein kinase 9 isoform X1 [K04440; EC 2.7.11.24]
* MAPK8 (129045142): (RefSeq) mitogen-activated protein kinase 8 isoform X1 [K04440; EC 2.7.11.24]
* JUN (129036837): transcription factor AP-1 [K04448]
* TP53 (129017148): (RefSeq) cellular tumor antigen P53 [K04451]
* AKT1 (129012311): (RefSeq) RAC-alpha serine/threonine-protein kinase isoform X1 [K04456; EC 2.7.11.1]
* AKT2 (129019700): (RefSeq) RAC-beta serine/threonine-protein kinase isoform X1 [K04456; EC 2.7.11.1]
* AKT3 (129043915): (RefSeq) RAC-gamma serine/threonine-protein kinase isoform X1 [K04456; EC 2.7.11.1]
* TCF7L1 (129030261): transcription factor 7-like 1 [K04490]
* TCF7L2 (129045299): transcription factor 7-like 2 [K04491]
* LEF1 (129035173): lymphoid enhancer-binding factor 1 [K04492]
* SMAD2 (129018710): mothers against decapentaplegic homolog 2 [K04500]
* SMAD4 (129018723): mothers against decapentaplegic homolog 4 [K04501]
* CCND1 (129008462): G1/S-specific cyclin-D1 [K04503]
* RHOA (129033357): Ras homolog gene family, member A [K04513]
* TGFBR1 (129044111): (RefSeq) TGF-beta receptor type-1 isoform X1 [K04674; EC 2.7.11.30]
* RPS6KB2 (129007480): (RefSeq) ribosomal protein S6 kinase beta-2 isoform X2 [K04688; EC 2.7.11.1]
* 129016554: ribosomal protein S6 kinase beta-1-like isoform X1 [K04688; EC 2.7.11.1]
* 129016567: ribosomal protein S6 kinase beta-1-like isoform X1 [K04688; EC 2.7.11.1]
* 129016569: ribosomal protein S6 kinase beta-1-like isoform X1 [K04688; EC 2.7.11.1]
* 129016996: ribosomal protein S6 kinase beta-1-like [K04688; EC 2.7.11.1]
* 129017014: ribosomal protein S6 kinase beta-1-like isoform X2 [K04688; EC 2.7.11.1]
* RPS6KB1 (129017077): (RefSeq) ribosomal protein S6 kinase beta-1 isoform X1 [K04688; EC 2.7.11.1]
* CDKN1A (129038566): cyclin-dependent kinase inhibitor 1A [K06625]
* DCC (129019078): deleted in colorectal carcinoma [K06765]
* MTOR (129008000): (RefSeq) serine/threonine-protein kinase mTOR [K07203; EC 2.7.11.1]
* KRAS (129009714): GTPase KRas [K07827]
* NRAS (129019833): GTPase NRas [K07828]
* RALA (129040786): Ras-related protein Ral-A [K07834]
* RALB (129031693): Ras-related protein Ral-B [K07835]
* RAC2 (129023033): Ras-related C3 botulinum toxin substrate 2 [K07860]
* RAC3 (129017182): Ras-related C3 botulinum toxin substrate 3 [K07861]
* BIRC5 (129016896): (RefSeq) baculoviral IAP repeat-containing protein 5 isoform X1 [K08731]
* RGL4 (129022987): ral guanine nucleotide dissociation stimulator [K08732]
* RALGDS (129043972): ral guanine nucleotide dissociation stimulator [K08732]
* APPL1 (129032463): DCC-interacting protein 13 alpha [K08733]
* MLH1 (129033112): DNA mismatch repair protein Mlh1 isoform X2 [K08734]
* MSH2 (129030137): DNA mismatch repair protein Msh2 isoform X1 [K08735]
* MSH3 (129037552): DNA mismatch repair protein Msh3 isoform X1 [K08736]
* MSH6 (129024803): DNA mismatch repair protein Msh6 isoform X1 [K08737]
* 129007456: cytochrome c [K08738]
* 129011544: cytochrome c [K08738]
* 129011861: cytochrome c [K08738]
* 129011906: cytochrome c [K08738]
* 129015902: cytochrome c [K08738]
* 129024929: cytochrome c [K08738]
* 129029732: cytochrome c [K08738]
* 129031577: cytochrome c [K08738]
* CYCS (129040981): cytochrome c [K08738]
* 129041719: cytochrome c [K08738]
* 129042709: cytochrome c [K08738]
* 129042841: cytochrome c [K08738]
* 129042854: cytochrome c [K08738]
* TGFA (129030679): (RefSeq) protransforming growth factor alpha isoform X1 [K08774]
* ARAF (129024440): (RefSeq) serine/threonine-protein kinase A-Raf isoform X2 [K08845; EC 2.7.11.1]
* AREG (129035724): (RefSeq) amphiregulin [K09782]
* EREG (129035744): (RefSeq) proepiregulin [K09784]
* PMAIP1 (129019115): phorbol-12-myristate-13-acetate-induced protein 1 [K10131]
* BBC3 (129020809): Bcl-2-binding component 3 [K10132]
* DDB2 (129008019): (RefSeq) DNA damage-binding protein 2 isoform X1 [K10140]
* TGFB1 (129021011): (RefSeq) transforming growth factor beta-1 proprotein isoform X2 [K13375]
* TGFB2 (129007599): (RefSeq) transforming growth factor beta-2 proprotein isoform X2 [K13376]
* TGFB3 (129012456): (RefSeq) transforming growth factor beta-3 proprotein isoform X1 [K13377]
* 129011548: bcl-2 homologous antagonist/killer-like [K14021]
* BAK1 (129037905): (RefSeq) bcl-2 homologous antagonist/killer isoform X1 [K14021]
* BCL2L11 (129030386): Bcl-2-like protein 11 [K16341]
* SMAD3 (129014116): mothers against decapentaplegic homolog 3 [K23605]
